FMN biosynthesis in Crenothrix polyspora

Class: Cofactor biosynthesis. Proteins placed by automatic annotation (unreviewed entries).

Sub-pathway: FMN from riboflavin (ATP route)
Step 1 of 1: riboflavin kinase (EC 2.7.1.26); FAD synthase (EC 2.7.7.2). Genes: ribF (CRENPOLYSF1_90026, A0A1R4HJL7)
  riboflavin + ATP = FMN + ADP + H(+) [RHEA:14357]
  FMN + ATP + H(+) = FAD + diphosphate [RHEA:17237]
